Polypeptide chain elongation in Bacteroides oleiciplenus YIT 12058

Class: Protein biosynthesis. Proteins placed by automatic annotation (unreviewed entries).

Other members. Genes: efp (HMPREF9447_01944, K9E463)
